FAD biosynthesis in Nocardioides oleivorans

Class: Cofactor biosynthesis. Proteins placed by automatic annotation (unreviewed entries).

Sub-pathway: FAD from FMN
Step 1 of 1: FAD synthase (EC 2.7.7.2); riboflavin kinase (EC 2.7.1.26). Genes: EUA93_14530 (A0A4Q2S1E5)
  FMN + ATP + H(+) = FAD + diphosphate [RHEA:17237]
  riboflavin + ATP = FMN + ADP + H(+) [RHEA:14357]
